Organism: Mus musculus (translated from human by orthology)
Evidence: text mining, prediction, high-throughput screens or automatic expansion of pathway diagrams; not curated as such by hand

Text-mined or predicted regulation:
- Dlx5 (Homeobox protein DLX-5) induces transcription of [this gene product] [ExTRI; PMID 17068183]
- Eomes (Eomesodermin homolog) induces transcription of [this gene product] [ExTRI; PMID 17068183]
- Gata6 (Transcription factor GATA-6) induces transcription of [this gene product] [ExTRI; PMID 17068183]
- Hlx (H2.0-like homeobox protein) induces transcription of [this gene product] [ExTRI; PMID 17068183]
- Id2 (DNA-binding protein inhibitor ID-2) induces transcription of [this gene product] [ExTRI; PMID 17068183]
- Tbx18 induces transcription of [this gene product] [ExTRI; PMID 17068183]
- Zfp42 induces transcription of [this gene product] [ExTRI; PMID 17068183]
- Transcription factors without a cited paper, each regulates transcription of [this gene product]: Atf2 [ReMap, DoRothEA confidence D]; Ctcf, Hnf4a [PAZAR, DoRothEA confidence D]

Target: Dppa4
Identifier: Q8CCG4
Protein name: Developmental pluripotency-associated protein 4